Exopolysaccharide biosynthesis - Rhizobium phaseoli
KEGG pathway rpha00543
Organism: Rhizobium phaseoli (Prokaryotes > Bacteria > Alphaproteobacteria > Rhizobium)
Genes are placed on KEGG's reference pathway by orthology. The organism may not use every step.
Class: Metabolism > Glycan biosynthesis and metabolism

Genes:
* wcaL (AMC79_CH03380): colanic acid biosynthesis glycosyltransferase WcaL [K16703; EC 2.4.-.-]
* cysE-2 (AMC79_CH03813): serine O-acetyltransferase 2 [K00640; EC 2.3.1.30]
* cysE-1 (AMC79_CH02076): serine O-acetyltransferase 1 [K00640; EC 2.3.1.30]
* AMC79_CH04270: glycosyltransferase family 1 protein [K13657; EC 2.4.1.252]
* exoZ (AMC79_CH00274): exopolysaccharide production protein ExoZ [K16568]
* AMC79_CH02507: acyltransferase 3 family protein [K16568]
* AMC79_CH02871: acyltransferase 3 family protein [K16568]
* AMC79_CH03381: glycosyltransferase family 2 protein [K16555; EC 2.4.-.-]
* pss-1 (AMC79_CH03490): exopolysaccharide production protein Pss 1 [K25902]
* AMC79_CH03388: oligosaccharide biosynthesis Alg14-like protein [K25903]
* AMC79_CH03389: glycosyltransferase family 28 protein [K25904]
* AMC79_CH03386: glycosyltransferase family 2 protein [K25905]
* AMC79_CH03377: glycosyltransferase family 1 protein [K25906; EC 2.4.1.-]
* AMC79_CH03385: glycosyltransferase family 2 protein [K25907]
* AMC79_CH03384: glycosyltransferase family 2 protein [K25908]
* AMC79_CH03378: O-acetyltransferase LpxA-like protein [K25912]
